(R)-mevalonate biosynthesis in Tuber aestivum

Class: Metabolic intermediate biosynthesis. Proteins placed by automatic annotation (unreviewed entries).

Sub-pathway: (R)-mevalonate from acetyl-CoA
Step 3 of 3: hydroxymethylglutaryl-CoA reductase (NADPH) (EC 1.1.1.34). Genes: GSTUAT00005126001 (A0A292PWI9)
  (R)-mevalonate + 2 NADP(+) + CoA = (3S)-3-hydroxy-3-methylglutaryl-CoA + 2 NADPH + 2 H(+) [RHEA:15989]
